CMP-3-deoxy-D-manno-octulosonate biosynthesis in Lysobacter daejeonensis GH1-9

Class: Nucleotide-sugar biosynthesis. Proteins placed by automatic annotation (unreviewed entries).

Sub-pathway: CMP-3-deoxy-D-manno-octulosonate from 3-deoxy-D-manno-octulosonate and CTP
Step 1 of 1: 3-deoxy-manno-octulosonate cytidylyltransferase (EC 2.7.7.38). Genes: kdsB (N800_12450, A0A0A0EZF1)
  3-deoxy-alpha-D-manno-oct-2-ulosonate + CTP = CMP-3-deoxy-beta-D-manno-octulosonate + diphosphate [RHEA:23448]
